Exopolysaccharide biosynthesis - Ruegeria conchae
KEGG pathway rcon00543
Organism: Ruegeria conchae (Prokaryotes > Bacteria > Alphaproteobacteria > Ruegeria)
Derived from the reference map by orthology, which does not show that the pathway is active here.
Class: Metabolism > Glycan biosynthesis and metabolism

Extracellular polysaccharides or exopolysaccharides (EPS) are diverse macromolecules synthesized by microorganisms and secreted into the surrounding environment. Major parts of biofilms for bacterial communities are formed by exopolysaccharides, such as colonic acid, alginate, Psl polysaccharide, poly-N-acetyl-glucosamine and vibrio polysaccharide. Other examples of EPSs include amylovoran and stewartan in plant-pathogenic bacteria, as well as industrially used xanthan.

Genes:
* cysE (K3740_10440): serine O-acetyltransferase [K00640; EC 2.3.1.30]
